Heme synthesis in Acinetobacter baumannii AB31
Subsystem of AGORA2 Acinetobacter baumannii AB31, a genome-scale metabolic model of Acinetobacter baumannii AB31, version 2.01. It holds 9 reactions and 8 genes.

1. Ferrochelatase, Cytosol (FCLTc)
   Fe2+ + Protoporphyrin -> 2 H+ + Protoheme  (cytosol)
   Genes: Acinetobacter_baumannii_AB31__.RAST.CDS.2805
   MetaNetX MNXR70157

2. Heme O synthase (HEMEOS), EC 2.5.1.-
   Farnesyl diphosphate + H2O + Protoheme -> Heme O + Diphosphate  (cytosol)
   Genes: Acinetobacter_baumannii_AB31__.RAST.CDS.490
   MetaNetX MNXR83103

3. glutamate-1-semialdehyde aminotransferase (G1SAT), EC 5.4.3.8
   L-Glutamate 1-semialdehyde <-> 5-Amino-4-oxopentanoate  (cytosol)
   Genes: Acinetobacter_baumannii_AB31__.RAST.CDS.203
   MetaNetX MNXR2422

4. Porphobilinogen Synthase (PPBNGS), EC 4.2.1.24
   2 5-Amino-4-oxopentanoate -> 2 H2O + H+ + Porphobilinogen  (cytosol)
   Genes: Acinetobacter_baumannii_AB31__.RAST.CDS.1126
   Rhea 24067; KEGG R00036; MetaNetX MNXR103095

5. Hydroxymethylbilane Synthase (HMBS), EC 2.5.1.61, 4.3.1.8
   H2O + 4 Porphobilinogen -> Hydroxymethylbilane + 4 Ammonium  (cytosol)
   Genes: Acinetobacter_baumannii_AB31__.RAST.CDS.3098
   Rhea 13188; KEGG R00084; MetaNetX MNXR100658

6. Uroporphyrinogen-Iii Synthase (UPP3S), EC 4.2.1.75
   Hydroxymethylbilane -> H2O + Uroporphyrinogen III  (cytosol)
   Genes: Acinetobacter_baumannii_AB31__.RAST.CDS.3099
   KEGG R03165; MetaNetX MNXR105139

7. Uroporphyrinogen Decarboxylase (Uroporphyrinogen Iii) (UPPDC1), EC 4.1.1.37
   4 H+ + Uroporphyrinogen III -> 4 CO2 + Coproporphyrinogen III  (cytosol)
   Genes: Acinetobacter_baumannii_AB31__.RAST.CDS.279
   KEGG R03197; MetaNetX MNXR105140

8. Coproporphyrinogen Oxidase (O2 Required) (CPPPGO), EC 1.3.3.3
   Coproporphyrinogen III + 2 H+ + O2 -> 2 CO2 + 2 H2O + Protoporphyrinogen IX  (cytosol)
   Genes: Acinetobacter_baumannii_AB31__.RAST.CDS.3202
   Rhea 18260; KEGG R03220; MetaNetX MNXR96880

9. uroporphyrinogen decarboxylase (uroporphyrinogen I) (UPPDC2b), EC 4.1.1.37
   UroporphyrinogenI + 4 H+ -> 4 CO2 + Coproporphyrinogen I  (cytosol)
   Genes: Acinetobacter_baumannii_AB31__.RAST.CDS.279
   MetaNetX MNXR5289

Genes: Acinetobacter_baumannii_AB31__.RAST.CDS.3202, Acinetobacter_baumannii_AB31__.RAST.CDS.2805, Acinetobacter_baumannii_AB31__.RAST.CDS.203, Acinetobacter_baumannii_AB31__.RAST.CDS.490, Acinetobacter_baumannii_AB31__.RAST.CDS.3098, Acinetobacter_baumannii_AB31__.RAST.CDS.1126, Acinetobacter_baumannii_AB31__.RAST.CDS.3099, Acinetobacter_baumannii_AB31__.RAST.CDS.279